Organism: Rattus norvegicus (translated from human by orthology)
Modification: phosphorylation

Substrates and sites (the sources may list a subunit or partner of the modifying enzyme):
- Cnr2: Ser352 [SIGNOR; PMID 10400664]

Enzyme: Mlkl